Organism: Glycine max
Source: MapMan bin assignment (MapMan store resource 533)

Genes assigned to this bin (2):
- LOC100812790 (fumarylacetoacetase)
- LOC100817986 (fumarylacetoacetase)

MapMan bin: Amino acid metabolism > amino acid degradation > aromatic amino acids > tyrosine > fumarylacetoacetate hydrolase (FAH)
Identifier: 4.6.8.4.4
Parent bin: Amino acid metabolism > amino acid degradation > aromatic amino acids > tyrosine
